One subsystem of EMBL GEMs Streptomyces albus subsp albus NRRL F 4971, a genome-scale metabolic model of Streptomyces albus subsp albus NRRL F 4971: 11 reactions and 18 genes.
The model file names no subsystems; reactions are grouped by the subsystem or pathway that their identifiers have in BiGG, VMH, KEGG or MetaCyc, so a group may be only a fragment of its pathway.

- CoA + S Succinyldihydrolipoamide → Succinyl-CoA + Dihydrolipoamide in the cytosol. Oxoglutarate dehydrogenase (dihydrolipoamide S-succinyltransferase) (EC 2.3.1.61), encoded by WP_030543080.1 or WP_030543619.1.
- ATP + CoA + Succinate ⇌ ADP + Phosphate + Succinyl-CoA in the cytosol. Succinyl-CoA synthetase (ADP-forming) (EC 6.2.1.5), encoded by WP_030542685.1 and WP_030542686.1.
- Fumarate + Menaquinol 8 → Menaquinone 8 + Succinate in the cytosol. Fumarate reductase, encoded by (WP_030542713.1 and WP_030542714.1 and WP_030542715.1 and WP_030542716.1) or (WP_030542714.1 and WP_030542715.1 and WP_030542716.1 and WP_030544958.1) or (WP_030542714.1 and WP_030542715.1 and WP_030542716.1 and WP_030544959.1).
- 2-Demethylmenaquinol 8 + Fumarate → 2-Demethylmenaquinone 8 + Succinate in the cytosol. Fumarate reductase (EC 1.3.99.1), encoded by (WP_030542713.1 and WP_030542714.1 and WP_030542715.1 and WP_030542716.1) or (WP_030542714.1 and WP_030542715.1 and WP_030542716.1 and WP_030544958.1) or (WP_030542714.1 and WP_030542715.1 and WP_030542716.1 and WP_030544959.1).
- Fumarate + H2O ⇌ L-Malate in the cytosol. Fumarase (EC 4.2.1.2), encoded by WP_078843528.1 or WP_078843529.1.
- L-Malate + NAD+ ⇌ H+ + NADH + Oxaloacetate in the cytosol. Malate dehydrogenase (EC 1.1.1.37), encoded by WP_030542697.1.
- Acetyl-CoA + H2O + Oxaloacetate → Citrate + CoA + H+ in the cytosol. Citrate synthase (EC 2.3.3.3), encoded by WP_030542406.1 or WP_030549198.1.
- Citrate ⇌ Isocitrate in the cytosol. Aconitase (EC 4.2.1.3), encoded by WP_030544324.1.
- Isocitrate + NADP+ ⇌ 2-Oxoglutarate + CO2 + NADPH in the cytosol. Isocitrate dehydrogenase (NADP) (EC 1.1.1.42), encoded by WP_030544131.1.
- 2-Oxoglutarate + H+ → CO2 + Succinic semialdehyde in the cytosol. 2 oxoglutarate decarboxylase (EC 4.1.1.71), encoded by WP_030545091.1.
- FADH2 + Fumarate → FAD + Succinate in the cytosol. Succinate dehydrogenase (EC 1.3.5.1), encoded by (WP_030542713.1 and WP_030542714.1 and WP_030542715.1 and WP_030542716.1) or (WP_030542714.1 and WP_030542715.1 and WP_030542716.1 and WP_030544958.1) or (WP_030542714.1 and WP_030542715.1 and WP_030542716.1 and WP_030544959.1).

Genes: WP_030544324.1, WP_030543080.1, WP_030543619.1, WP_030542406.1, WP_030549198.1, WP_030542713.1, WP_030542714.1, WP_030542715.1, WP_030542716.1, WP_030544958.1, WP_030544959.1, WP_078843528.1, WP_078843529.1, WP_030544131.1, WP_030542697.1, WP_030545091.1, WP_030542685.1, WP_030542686.1

Subsystem: Citric Acid Cycle